Pyruvate oxidation in Candidatus Protochlamydia naegleriophila KNic

Genome GCF_001499655.1 (Chlamydiota); 4 of 10 orthologous groups present.

- AcoB, Pyruvate/2-oxoglutarate/acetoin dehydrogenase complex, dehydrogenase (E1) component, beta subunit (COG0022; EC 1.2.4.1): PNK_RS04425 (WP_032125387.1, 328 aa)
  N(6)-[(R)-lipoyl]-L-lysyl-[protein] + pyruvate + H(+) = N(6)-[(R)-S(8)-acetyldihydrolipoyl]-L-lysyl-[protein] + CO2
- AceF, Pyruvate/2-oxoglutarate dehydrogenase complex, dihydrolipoamide acyltransferase (E2) component (COG0508; EC 2.3.1.12): PNK_RS03915 (WP_059060426.1, 396 aa), PNK_RS04430 (WP_059060549.1, 432 aa)
  N(6)-[(R)-dihydrolipoyl]-L-lysyl-[protein] + acetyl-CoA = N(6)-[(R)-S(8)-acetyldihydrolipoyl]-L-lysyl-[protein] + CoA
- AcoA, TPP-dependent pyruvate or acetoin dehydrogenase subunit alpha (COG1071; EC 1.2.4.1): PNK_RS04420 (WP_231909296.1, 304 aa)
  N(6)-[(R)-lipoyl]-L-lysyl-[protein] + pyruvate + H(+) = N(6)-[(R)-S(8)-acetyldihydrolipoyl]-L-lysyl-[protein] + CO2
- PDC1, TPP-dependent 2-oxoacid decarboxylase, includes indolepyruvate decarboxylase (COG3961; EC 4.1.1.1): PNK_RS01500 (WP_059059871.1, 555 aa)
  a 2-oxocarboxylate + H(+) = an aldehyde + CO2
Not found in this genome: PorA (COG0674), PorB (COG1013), PorG (COG1014), PorD (COG1144), PflD (COG1882), AceE (COG2609)
